FoF1-type ATP synthase in Endomicrobium proavitum Rsa215

Genome GCF_001027545.1 (Other_Bacteria); 7 of 12 orthologous groups present.

- AtpA, FoF1-type ATP synthase, alpha subunit (COG0056; EC 7.1.2.2): Epro_RS02910 (WP_052570418.1, 513 aa)
  ATP + H2O + 4 H(+)(in) = ADP + phosphate + 5 H(+)(out)
- AtpD, FoF1-type ATP synthase, beta subunit (COG0055; EC 7.1.2.2): Epro_RS02900 (WP_052570415.1, 469 aa)
  ATP + H2O + 4 H(+)(in) = ADP + phosphate + 5 H(+)(out)
- AtpG, FoF1-type ATP synthase, gamma subunit (COG0224; EC 7.1.2.2): Epro_RS02905 (WP_052570416.1, 283 aa)
  ATP + H2O + 4 H(+)(in) = ADP + phosphate + 5 H(+)(out)
- AtpC, FoF1-type ATP synthase, epsilon subunit (COG0355; EC 7.1.2.2): Epro_RS02895 (WP_052570413.1, 137 aa)
  ATP + H2O + 4 H(+)(in) = ADP + phosphate + 5 H(+)(out)
- AtpB, FoF1-type ATP synthase, membrane subunit a (COG0356; EC 7.1.2.2): Epro_RS02930 (WP_052570427.1, 241 aa)
  ATP + H2O + 4 H(+)(in) = ADP + phosphate + 5 H(+)(out)
- AtpF, FoF1-type ATP synthase, membrane subunit b or b' (COG0711; EC 7.1.2.2): Epro_RS02920 (WP_052570423.1, 171 aa)
  ATP + H2O + 4 H(+)(in) = ADP + phosphate + 5 H(+)(out)
- AtpE, FoF1-type ATP synthase, membrane subunit c/Archaeal/vacuolar-type H+-ATPase, subunit K (COG0636; EC 7.1.2.2): Epro_RS02925 (WP_052570425.1, 69 aa)
  ATP + H2O + 4 H(+)(in) = ADP + phosphate + 5 H(+)(out)
Not found in this genome: AtpH (COG0712), AtpI (COG3312), AtpZ (COG5336), Atp1 (COG5756), AtpR (COG5757)
